Pathway: Pentose and glucuronate interconversions - Desulfomicrobium orale
KEGG pathway doa00040
Organism: Desulfomicrobium orale (Prokaryotes > Bacteria > Thermodesulfobacteriota > Desulfomicrobium)
Projected from a reference pathway through KEGG orthologs, so not all of it need apply to this organism.
Class: Metabolism > Carbohydrate metabolism

[Reactions]
  UDP-glucose <=> UDP-glucuronate. UDP-glucose + H2O + 2 NAD+ <=> UDP-glucuronate + 2 NADH + 2 H+ (R00286, EC 1.1.1.22). Catalysed by UDPglucose 6-dehydrogenase: AXF15_12860.
  D-Glucose 1-phosphate => UDP-glucose. UTP + D-Glucose 1-phosphate <=> Diphosphate + UDP-glucose (R00289, EC 2.7.7.9). Catalysed by UTP--glucose-1-phosphate uridylyltransferase: AXF15_06890, AXF15_02100.
  D-Ribulose 5-phosphate <=> D-Xylulose 5-phosphate (R01529, EC 5.1.3.1). Catalysed by ribulose-phosphate 3-epimerase: AXF15_04770.
  D-Ribulose 1-phosphate <=> Glycerone phosphate + Glycolaldehyde (R12696, EC 4.1.2.17). Catalysed by L-fuculose-phosphate aldolase: AXF15_01710.
